Organism: Ruegeria denitrificans. Proteins placed by automatic annotation (unreviewed entries).

Sub-pathway: 3,4-dihydroxybenzoate from 3-dehydroquinate
Step 2 of 2: 3-dehydroshikimate dehydratase (EC 4.2.1.118). Genes: lly_2 (RUE5091_03338, A0A0N7MAE2)
  3-dehydroshikimate = 3,4-dihydroxybenzoate + H2O [RHEA:24848]

Pathway: 3,4-dihydroxybenzoate biosynthesis (aromatic compound metabolism) in Ruegeria denitrificans.
